Cellulose degradation in Debaryomyces fabryi

Class: Glycan metabolism. Proteins placed by automatic annotation (unreviewed entries).

Other members. Genes: AC631_05777 (A0A0V1PQE8), AC631_05369 (A0A0V1PRK4), AC631_05046 (A0A0V1PSJ1), AC631_02130 (A0A0V1Q159), AC631_00897 (A0A0V1Q4F9), AC631_00343 (A0A0V1Q5W4)
